MapMan bin: Protein homeostasis > ubiquitin-proteasome system > membrane-associated protein degradation > lipid droplet-associated protein degradation (LDAD) > substrate-to-CDC48 bridging factor (PUX10)
Species: Punica granatum
Database: MapMan bin assignment (PLAZA 5.0)
Identifier: 19.2.4.4.1
Parent bin: Protein homeostasis > ubiquitin-proteasome system > membrane-associated protein degradation > lipid droplet-associated protein degradation (LDAD)

Genes assigned to this bin (1):
- PGR031G1341
